One subsystem of EMBL GEMs Jeotgalibacillus campisalis SF 57, a genome-scale metabolic model of Jeotgalibacillus campisalis SF 57: 9 reactions and 7 genes.
The model file names no subsystems; reactions are grouped by the subsystem or pathway that their identifiers have in BiGG, VMH, KEGG or MetaCyc, so a group may be only a fragment of its pathway.

1. Deoxycytidine kinase, EC 2.7.1.145, 2.7.1.213, 2.7.1.74
   ATP + Deoxycytidine => ADP + DCMP + H+  (cytosol)
   Genes: WP_041054517.1

2. Deoxyinosine kinase
   ATP + Deoxyinosine => ADP + DIMP  (cytosol)
   Genes: WP_041054518.1

3. NAD kinase  GTP, EC 2.7.1.23
   GTP + NAD+ => GDP + H+ + NADP+  (cytosol)
   Genes: WP_041056941.1

4. NAD kinase  dATP, EC 2.7.1.23
   DATP + NAD+ => DADP + H+ + NADP+  (cytosol)
   Genes: WP_041056941.1

5. NAD kinase  dGTP, EC 2.7.1.23
   DGTP + NAD+ => DGDP + H+ + NADP+  (cytosol)
   Genes: WP_041056941.1

6. NAD kinase  dCTP, EC 2.7.1.23
   DCTP + NAD+ => DCDP + H+ + NADP+  (cytosol)
   Genes: WP_041056941.1

7. NAD kinase  dTTP, EC 2.7.1.23
   DTTP + NAD+ => DTDP + H+ + NADP+  (cytosol)
   Genes: WP_041056941.1

8. Phosphoribosylformylglycinamidine synthase, EC 6.3.5.3
   ATP + N2-Formyl-N1-(5-phospho-D-ribosyl)glycinamide + L-Glutamine + H2O => ADP + 2-(Formamido)-N1-(5-phospho-D-ribosyl)acetamidine + L-Glutamate + 2 H+ + Phosphate  (cytosol)
   Genes: WP_041058384.1 and WP_041058387.1 and WP_041058390.1

9. Phosphoribosylaminoimidazole synthetase, EC 6.3.3.1
   ATP + 2-(Formamido)-N1-(5-phospho-D-ribosyl)acetamidine => ADP + 5-amino-1-(5-phospho-D-ribosyl)imidazole + H+ + Phosphate  (cytosol)
   Genes: WP_041058396.1

Genes: WP_041054517.1, WP_041054518.1, WP_041056941.1, WP_041058396.1, WP_041058384.1, WP_041058387.1, WP_041058390.1

Subsystem: Nucleotides and nucleic acids